Pathway: Tyrosine metabolism - Acidithiobacillus ferridurans
KEGG pathway afj00350
Organism: Acidithiobacillus ferridurans (Prokaryotes > Bacteria > other Pseudomonadota > Acidithiobacillus)
Projected from a reference pathway through KEGG orthologs, so not all of it need apply to this organism.
Class: Metabolism > Amino acid metabolism

Reactions:
- L-Tyrosine <=> 3-(4-Hydroxyphenyl)pyruvate. L-Tyrosine + 2-Oxoglutarate <=> 3-(4-Hydroxyphenyl)pyruvate + L-Glutamate (R00734, EC 2.6.1.1, 2.6.1.9). Catalysed by aspartate aminotransferase: AFERRID_30090; histidinol-phosphate aminotransferase: AFERRID_09900, AFERRID_21200.
- 3-Fumarylpyruvate => Pyruvate + Fumarate. 3-Fumarylpyruvate + H2O <=> Fumarate + Pyruvate (R01085, EC 3.7.1.20). Catalysed by fumarylpyruvate hydrolase: AFERRID_22950.
- Succinate semialdehyde => Succinate. Succinate semialdehyde + NAD+ + H2O <=> Succinate + NADH + H+ (R00713, EC 1.2.1.16). Catalysed by succinate-semialdehyde dehydrogenase / glutarate-semialdehyde dehydrogenase: AFERRID_23640.
- Succinate semialdehyde => Succinate. Succinate semialdehyde + NADP+ + H2O <=> Succinate + NADPH + H+ (R00714, EC 1.2.1.16, 1.2.1.79). Catalysed by succinate-semialdehyde dehydrogenase / glutarate-semialdehyde dehydrogenase: AFERRID_23640.
- 3,4-Dihydroxyphenylethyleneglycol <=> 3,4-Dihydroxymandelaldehyde. 3,4-Dihydroxyphenylethyleneglycol + NAD+ <=> 3,4-Dihydroxymandelaldehyde + NADH + H+ (R04880, EC 1.1.1.1). Catalysed by S-(hydroxymethyl)glutathione dehydrogenase / alcohol dehydrogenase: AFERRID_19310, AFERRID_27350; alcohol dehydrogenase, propanol-preferring: AFERRID_02290.
